Pathway: Benzoate degradation - Providencia huaxiensis
KEGG pathway prq00362
Organism: Providencia huaxiensis (Prokaryotes > Bacteria > Enterobacteria > Providencia)
The steps and any description are KEGG's general ones. This genome's genes are matched to them by orthology.
Class: Metabolism > Xenobiotics biodegradation and metabolism

[Reactions]
Cyclohexane-1-carboxylate => trans-4-Hydroxycyclohexanecarboxylate. Cyclohexane-1-carboxylate + 2 Reduced ferredoxin + Oxygen + 2 H+ <=> trans-4-Hydroxycyclohexanecarboxylate + 2 Oxidized ferredoxin + H2O (R13327, EC 1.14.15.40). Catalysed by ferredoxin, 2Fe-2S: fdx (CYG50_02080).
3-Oxoadipyl-CoA => Succinyl-CoA + Acetyl-CoA. Succinyl-CoA + Acetyl-CoA <=> CoA + 3-Oxoadipyl-CoA (R00829, EC 2.3.1.16). Catalysed by acetyl-CoA acyltransferase: fadI (CYG50_02430), fadA (CYG50_13160).
4-Hydroxybenzoyl-CoA => 4-Hydroxybenzoate. 4-Hydroxybenzoyl-CoA + H2O <=> 4-Hydroxybenzoate + CoA (R01301, EC 3.1.2.23). Catalysed by 4-hydroxybenzoyl-CoA thioesterase: CYG50_13610.
3-Hydroxypimeloyl-CoA => 3-Oxopimeloyl-CoA. 3-Hydroxypimeloyl-CoA + NAD+ <=> 3-Oxopimeloyl-CoA + NADH + H+ (R05305, EC 1.1.1.35). Catalysed by 3-hydroxyacyl-CoA dehydrogenase / enoyl-CoA hydratase / 3-hydroxybutyryl-CoA epimerase: fadJ (CYG50_02435); 3-hydroxyacyl-CoA dehydrogenase / enoyl-CoA hydratase / 3-hydroxybutyryl-CoA epimerase / enoyl-CoA isomerase: fadB (CYG50_13155).
3-Oxopimeloyl-CoA => Glutaryl-CoA. 3-Oxopimeloyl-CoA + CoA <=> Glutaryl-CoA + Acetyl-CoA (R05586, EC 2.3.1.16). Catalysed by acetyl-CoA acyltransferase: fadI, fadA.
Crotonoyl-CoA => (S)-3-Hydroxybutanoyl-CoA. (S)-3-Hydroxybutanoyl-CoA <=> Crotonoyl-CoA + H2O (R03026, EC 4.2.1.17). Catalysed by enoyl-CoA hydratase: CYG50_15055; 3-hydroxyacyl-CoA dehydrogenase / enoyl-CoA hydratase / 3-hydroxybutyryl-CoA epimerase: fadJ; 3-hydroxyacyl-CoA dehydrogenase / enoyl-CoA hydratase / 3-hydroxybutyryl-CoA epimerase / enoyl-CoA isomerase: fadB.
(S)-3-Hydroxybutanoyl-CoA => Acetoacetyl-CoA. (S)-3-Hydroxybutanoyl-CoA + NADP+ <=> Acetoacetyl-CoA + NADPH + H+ (R01976, EC 1.1.1.157). Catalysed by 3-hydroxybutyryl-CoA dehydrogenase: CYG50_15065.
Acetoacetyl-CoA => Acetyl-CoA. 2 Acetyl-CoA <=> CoA + Acetoacetyl-CoA (R00238, EC 2.3.1.16, 2.3.1.9). Catalysed by acetyl-CoA C-acetyltransferase: CYG50_18800; acetyl-CoA acyltransferase: fadI, fadA.
